# Protein biosynthesis > ribosome biogenesis > large ribosomal subunit (LSU) > LSU proteome > component RPL7a

Organism: Setaria italica
Source: MapMan bin assignment (PLAZA 5.0)

Genes assigned to this bin (3):
- Seita.6G224900
- Seita.2G267400
- Seita.4G177300

Identifier: 17.1.2.1.6
Parent bin: Protein biosynthesis > ribosome biogenesis > large ribosomal subunit (LSU) > LSU proteome
